Peroxisome - Candidatus Puniceispirillum marinum
KEGG pathway apb04146
Organism: Candidatus Puniceispirillum marinum (Prokaryotes > Bacteria > Alphaproteobacteria > Puniceispirillum)
Projected from a reference pathway through KEGG orthologs, so not all of it need apply to this organism.
Only part of this genome's gene assignments is listed here.
Class: Cellular Processes > Transport and catabolism

Genes:
- SAR116_0090: Isocitrate dehydrogenase [K00031; EC 1.1.1.42]
- SAR116_0278: Protein involved in biosynthesis of mitomycin antibiotics/polyketide fumonisin [K00477; EC 1.14.11.18]
- SAR116_1546: Protein involved in biosynthesis of mitomycin antibiotics/polyketide fumonisin [K00477; EC 1.14.11.18]
- SAR116_1214: probable serine-glyoxylate aminotransferase [K00830; EC 2.6.1.44, 2.6.1.45, 2.6.1.51]
- SAR116_0872: malonyl-CoA decarboxylase [K01578; EC 4.1.1.9]
- SAR116_0193: Putative long-chain-fatty-acid--CoA ligase (Long-chain acyl-CoA synthetase) [K01897; EC 6.2.1.3]
- SAR116_1422: superoxide dismutase (Fe) [K04564; EC 1.15.1.1]
